Pyrimidine biosynthesis in Pengzhenrongella sicca LRZ-2

Genome GCF_017569225.1 (Actinomycetota); 9 of 10 orthologous groups present.

- PyrB, Asparta (COG0540; Hte carbamoyltransferase, catalytic subunit): J4E96_RS10300 (WP_227422023.1, 347 aa)
- AllB, Dihydroorotase (COG0044; EC 3.5.2.3): J4E96_RS05990 (WP_227424858.1, 471 aa), J4E96_RS10305 (WP_227422024.1, 463 aa), J4E96_RS12640 (WP_227425750.1, 467 aa)
- PyrD, Dihydroorotate dehydrogenase (COG0167; EC 1.3.5.2): J4E96_RS13565 (WP_227422628.1, 352 aa)
- PyrE, Orotate phosphoribosyltransferase (COG0461; EC 2.4.2.10): J4E96_RS00715 (WP_227425604.1, 186 aa)
- PyrF, Orotidine-5'-phosphate decarboxylase (COG0284; EC 4.1.1.23): J4E96_RS10325 (WP_227422028.1, 293 aa)
- Adk, Adenylate kinase (COG0563; EC 2.7.4.3): J4E96_RS17535 (WP_227423328.1, 192 aa)
- PyrH, Uridylate kinase (COG0528; EC 2.7.4.22): J4E96_RS06215 (WP_227424902.1, 253 aa)
- Ndk, Nucleoside diphosphate kinase (COG0105; EC 2.7.4.6): J4E96_RS06085 (WP_227424876.1, 146 aa)
- PyrG, CTP synthase (UTP-ammonia lyase) (COG0504; EC 6.3.4.2): J4E96_RS07185 (WP_227425082.1, 558 aa)
Not found in this genome: PyrC (COG0418)
